A KEGG organism pathway
Organism: Filimonas lacunae (Prokaryotes > Bacteria > Bacteroidota > Filimonas)
Genes are placed on KEGG's reference pathway by orthology. The organism may not use every step.

[Reaction sequence 1 (genes listed for only part of it)]
Step 1: L-Glutamate => N-Acetyl-L-glutamate. Reaction R00259. No gene is listed for this step.
Step 2: N-Acetyl-L-glutamate => N-Acetyl-L-glutamate 5-phosphate. ATP + N-Acetyl-L-glutamate <=> ADP + N-Acetyl-L-glutamate 5-phosphate (R02649, EC 2.7.2.8). Catalysed by acetylglutamate kinase: FLA_5676.
Step 3: N-Acetyl-L-glutamate 5-phosphate => N-Acetyl-L-glutamate 5-semialdehyde. N-Acetyl-L-glutamate 5-semialdehyde + Orthophosphate + NADP+ <=> N-Acetyl-L-glutamate 5-phosphate + NADPH + H+ (R03443, EC 1.2.1.38). Catalysed by N-acetyl-gamma-glutamyl-phosphate reductase: FLA_5679.
Step 4: N-Acetyl-L-glutamate 5-semialdehyde => N-Acetylornithine. N-Acetylornithine + 2-Oxoglutarate <=> N-Acetyl-L-glutamate 5-semialdehyde + L-Glutamate (R02283, EC 2.6.1.11). Catalysed by acetylornithine/N-succinyldiaminopimelate aminotransferase: FLA_5678.
Step 5: N-Acetylornithine + Carbamoyl phosphate => N-Acetyl-L-citrulline. Reaction R07245. No gene is listed for this step.
Step 6: N-Acetyl-L-citrulline => L-Citrulline. N-Acetyl-L-citrulline + H2O <=> Acetate + L-Citrulline (R09107, EC 3.5.1.16). Catalysed by acetylornithine deacetylase: FLA_5675.
Step 7: L-Citrulline + L-Aspartate => N-(L-Arginino)succinate. ATP + L-Citrulline + L-Aspartate <=> AMP + Diphosphate + N-(L-Arginino)succinate (R01954, EC 6.3.4.5). Catalysed by argininosuccinate synthase: FLA_5680.
Step 8: N-(L-Arginino)succinate => L-Arginine + Fumarate. N-(L-Arginino)succinate <=> Fumarate + L-Arginine (R01086, EC 4.3.2.1). Catalysed by argininosuccinate lyase: FLA_5674.

[Further reactions]
  Ammonia => L-Glutamine. ATP + L-Glutamate + Ammonia <=> ADP + Orthophosphate + L-Glutamine (R00253, EC 6.3.1.2). Catalysed by glutamine synthetase: FLA_4658.
  N-Acetylornithine => L-Ornithine. N-Acetylornithine + H2O <=> Acetate + L-Ornithine (R00669, EC 3.5.1.16). Catalysed by acetylornithine deacetylase: FLA_5675.
  L-Glutamate <=> Ammonia. L-Glutamate + NAD+ + H2O <=> 2-Oxoglutarate + Ammonia + NADH + H+ (R00243, EC 1.4.1.3). Catalysed by glutamate dehydrogenase (NAD(P)+): FLA_1439, FLA_0657.
  L-Glutamate <=> Ammonia. L-Glutamate + NADP+ + H2O <=> 2-Oxoglutarate + Ammonia + NADPH + H+ (R00248, EC 1.4.1.3). Catalysed by glutamate dehydrogenase (NAD(P)+): FLA_1439, FLA_0657.
  L-Arginine <=> L-Citrulline. L-Arginine + H2O <=> L-Citrulline + Ammonia (R00552, EC 3.5.3.6). Catalysed by arginine deiminase: FLA_4109.
  2-Oxoglutarate => L-Glutamate. L-Aspartate + 2-Oxoglutarate <=> Oxaloacetate + L-Glutamate (R00355, EC 2.6.1.1). Catalysed by aspartate aminotransferase: FLA_4771, FLA_5417, FLA_3674.

The pathway described above: Arginine biosynthesis - Filimonas lacunae
KEGG pathway fln00220
Class: Metabolism > Amino acid metabolism
